Organism: Amborella trichopoda
Source: MapMan bin assignment (PLAZA 5.0)

Genes assigned to this bin (1):
- ATR0584G171

MapMan bin: Protein biosynthesis > organelle machinery > mitochondrial ribosome > large ribosomal subunit proteome > component mtRPL6
Identifier: 17.7.1.1.7
Parent bin: Protein biosynthesis > organelle machinery > mitochondrial ribosome > large ribosomal subunit proteome
